Path2Models BMID000000140474: Glyoxylate and dicarboxylate metabolism
Organism: Caldicellulosiruptor hydrothermalis (strain DSM 18901 / VKM B-2411 / 108)
14 reactions and 15 genes.
The model assigns no subsystems; reactions are grouped by the KEGG pathway of their KEGG reaction, so a group may be only a fragment of its pathway. Arrows are two-way because the pipeline did not curate directions.

1. isocitrate hydro-lyase (cis-aconitate-forming) (MNXR30609_i), EC 4.2.1.3
   H2O + cis-aconitate(3-) ⇌ isocitrate(3-)  (intracellular)
   Genes: Calhy_2131

2. citrate hydro-lyase (cis-aconitate-forming) (MNXR443_i), EC 4.2.1.3, 4.2.1.4
   H2O + cis-aconitate(3-) ⇌ citrate  (intracellular)
   Genes: Calhy_2131 or MetaCyc_GHA8_2186_MONOMER

3. acetyl-CoA:oxaloacetate C-acetyltransferase (thioester-hydrolysing) (MNXR1298_i), EC 2.3.3.1, 2.3.3.3, 4.1.3.7
   H2O + acetyl-CoA(4-) + oxaloacetate ⇌ H(+) + CoA + citrate  (intracellular)

4. L-Glutamate:ammonia ligase (ADP-forming) (MNXR32767_i), EC 6.3.1.2
   H(+) + L-glutamine zwitterion + ADP + phosphate ⇌ NH4(+) + ATP + L-glutamate  (intracellular)
   Genes: Calhy_2013 or MetaCyc_GHA8_2066_MONOMER

5. L-glutamate:ferredoxin oxidoreductase (transaminating) (MNXR35431_i), EC 1.4.7.1
   2 H(+) + 2 reduced ferredoxin + 2-oxoglutarate + L-glutamine zwitterion ⇌ 2 oxidized ferredoxin + 2 L-glutamate  (intracellular)
   Genes: MetaCyc_GHA8_739_MONOMER

6. glycine synthase (MNXR2758_i), EC 1.4.4.2, 1.8.1.4, 2.1.2.10
   glycine + (6S)-5,6,7,8-tetrahydrofolate + NAD(+) ⇌ NADH(2-) + CO(2) + NH4(+) + (6R)-5,10-methylenetetrahydrofolate  (intracellular)
   Genes: Calhy_0887 or MetaCyc_GHA8_2019_MONOMER

7. Formate:NAD+ oxidoreductase (MNXR2200_i), EC 1.2.1.2
   formate + NAD(+) ⇌ NADH(2-) + CO(2)  (intracellular)

8. (S)-malate:NAD+ oxidoreductase (MNXR3464_i), EC 1.1.1.299, 1.1.1.37, 1.1.1.38
   H(+) + NADH(2-) + oxaloacetate ⇌ NAD(+) + (S)-malate  (intracellular)
   Genes: MetaCyc_GHA8_890_MONOMER

9. 5,10-Methylenetetrahydrofolate:glycine hydroxymethyltransferase (MNXR2619_i), EC 2.1.2.1
   (6R)-5,10-methylenetetrahydrofolate + H2O + glycine ⇌ L-serine + (6S)-5,6,7,8-tetrahydrofolate  (intracellular)
   Genes: Calhy_1676 or MetaCyc_GHA8_1720_MONOMER

10. L-Serine:glyoxylate aminotransferase (MNXR5465_i), EC 2.6.1.45
   L-serine + glyoxylate ⇌ glycine + 3-hydroxypyruvate  (intracellular)
   Genes: Calhy_1676

11. 10-Formyltetrahydrofolate amidohydrolase (MNXR2317_i), EC 3.5.1.10
   H2O + 10-formyltetrahydrofolate(2-) ⇌ H(+) + formate + (6S)-5,6,7,8-tetrahydrofolate  (intracellular)

12. N-Formyl-L-kynurenine amidohydrolase (MNXR2258_i), EC 3.5.1.9
   H(+) + L-kynurenine zwitterion + formate ⇌ N-formyl-L-kynurenine zwitterion + H2O  (intracellular)
   Genes: Calhy_2074

13. ATP:(R)-glycerate 3-phosphotransferase (MNXR2756_i), EC 2.7.1.31
   H(+) + 3-phospho-D-glycerate + ADP ⇌ D-glycerate + ATP  (intracellular)
   Genes: Calhy_0684 or MetaCyc_GHA8_701_MONOMER

14. 4-hydroxy-2-oxoglutarate glyoxylate-lyase (pyruvate-forming) (MNXR1487_i), EC 4.1.1.3, 4.1.2.14, 4.1.3.16
   pyruvate + glyoxylate ⇌ 4-hydroxy-2-oxoglutarate(2-)  (intracellular)
   Genes: Calhy_0132 or MetaCyc_GHA8_134_MONOMER